One subsystem of 16bestgem Saccharina japonica, a genome-scale metabolic model of Saccharina japonica: 14 reactions and 23 genes.

reaction | equation | compartment | EC | gene rule | PMID
RXN-17850 | an N-terminal-L-methionyl-L-asparaginyl-[protein] + acetyl-CoA → an N-terminal-Nα-acetyl-L-methionyl-L-asparaginyl-[protein] + CoA + H+ | cytosol | - | SJ16324 | -
RXN-17892 | an N-terminal-Nα-acetyl-L-methionyl-L-asparaginyl-[protein] + H2O → an N-terminal L-asparaginyl-[protein] + N-acetyl-L-methionine | cytosol | - | SJ02307 | -
RXN-17849 | an N-terminal L-asparaginyl-[protein] + H2O → an N-terminal L-aspartyl-[protein] + ammonium | cytosol | - | (SJ17507) or (SJ17507 and SJ04936) | -
RXN-17889 | an L-arginyl-[tRNAArg] + an N-terminal L-aspartyl-[protein] → a tRNAArg + an N-terminal L-arginiyl-L-aspartyl-[protein] + H+ | cytosol | - | SJ03517 | -
RXN-17851 | an N-terminal-L-methionyl-L-glutaminyl-[protein] + acetyl-CoA → an N-terminal Nα-acetyl-L-methionyl-L-glutaminyl-[protein] + CoA + H+ | cytosol | - | SJ16324 | -
RXN-17893 | an N-terminal Nα-acetyl-L-methionyl-L-glutaminyl-[protein] + H2O → an N-terminal L-glutaminyl-[protein] + N-acetyl-L-methionine | cytosol | - | SJ02307 | -
RXN-17879 | an N-terminal L-glutaminyl-[protein] + H2O → an N-terminal L-glutamyl-[protein] + ammonium | cytosol | - | (SJ12893) or (SJ11610) | -
RXN-17888 | an L-arginyl-[tRNAArg] + an N-terminal L-glutamyl-[protein] → a tRNAArg + an N-terminal L-arginiyl-L-glutamyl-[protein] + H+ | cytosol | - | SJ03517 | -
RXN-17874 | an N-terminal-L-methionyl-L-cysteinyl-[protein] + H2O → an N-terminal L-cysteinyl-[protein] + L-methionine | cytosol | - | (SJ22095) or (SJ09020) or (SJ18138 and SJ01604) or (SJ17485) or (SJ16939) or (SJ18381) or (SJ16932) or (SJ21454) or (SJ02903) or (SJ16573) or (SJ14598) or (SJ16939 and SJ16932) or (SJ01729 and SJ01737 and SJ01738) or (SJ05965) or (SJ16939 and SJ02903 and SJ16932) | -
RXN-17881 | an N-terminal L-cysteinyl-[protein] + hydrogen peroxide → an N-terminal 3-sulfeno-L-alanyl-[protein] + H2O | cytosol | - | - | -
RXN-17882 | an N-terminal 3-sulfeno-L-alanyl-[protein] + hydrogen peroxide → an N-terminal 3-sulfino-L-alanyl-[protein] + H2O | cytosol | - | - | -
RXN-17883 | an N-terminal 3-sulfino-L-alanyl-[protein] + hydrogen peroxide → an N-terminal 3-sulfo-L-alanyl-[protein] + H2O + H+ | cytosol | - | - | -
RXN-17891 | an L-arginyl-[tRNAArg] + an N-terminal 3-sulfo-L-alanyl-[protein] → a tRNAArg + an N-terminal L-arginiyl-3-sulfo-L-alanyl-[protein] + H+ | cytosol | - | SJ03517 | -
RXN-17890 | an L-arginyl-[tRNAArg] + an N-terminal 3-sulfino-L-alanyl-[protein] → a tRNAArg + an N-terminal L-arginiyl-3-sulfino-L-alanyl-[protein] + H+ | cytosol | - | SJ03517 | -

Subsystem: Arg/N-end rule pathway (eukaryotic)